(R)-mevalonate degradation in Polaribacter aestuariivivens

Class: Metabolic intermediate metabolism. Proteins placed by automatic annotation (unreviewed entries).

Sub-pathway: (S)-3-hydroxy-3-methylglutaryl-CoA from (R)-mevalonate
Step 1 of 1: hydroxymethylglutaryl-CoA reductase (EC 1.1.1.88). Genes: FDT66_02025 (A0A5S3NAM5)
  (R)-mevalonate + 2 NAD(+) + CoA = (3S)-3-hydroxy-3-methylglutaryl-CoA + 2 NADH + 2 H(+) [RHEA:14833]
